# RNA degradation - Helicobacter acinonychis
KEGG pathway hac03018
Organism: Helicobacter acinonychis (Prokaryotes > Bacteria > Campylobacterota > Helicobacter)
Projected from a reference pathway through KEGG orthologs, so not all of it need apply to this organism.
Class: Genetic Information Processing > Folding, sorting and degradation

## Genes
* nudA (Hac_1647): probable (di)nucleoside polyphosphate hydrolase [K08311; EC 3.6.1.-]
* eno (Hac_0337): (Q9ZMS6) Enolase (EC 4.2.1.11) (2-phosphoglycerate dehydratase) (2-phospho-D-glycerate hydro-lyase); High confidence in function and specificity [K01689; EC 4.2.1.11]
* pnp (Hac_1591): polyribonucleotide nucleotidyltransferase [K00962; EC 2.7.7.8]
* vacB (Hac_0245): ribonuclease R [K12573; EC 3.1.13.1]
* deaD (Hac_1370): ATP-dependent RNA helicase [K05592; EC 5.6.2.7]
* rho (Hac_0875): Transcription termination factor rho; High confidence in function and specificity [K03628]
* Hac_0656: conserved hypothetical protein [K18682; EC 3.1.-.-]
* Hac_0114: conserved hypothetical protein [K12574; EC 3.1.-.-]
* dnaK (Hac_1468): heat shock protein dnaK [K04043]
* GroEL (Hac_1698): heat-shock chaperonin GroEL [K04077; EC 5.6.1.7]
* ppk (Hac_1114): (Q9ZM10) Polyphosphate kinase (EC 2.7.4.1) (Polyphosphoric acid kinase) (ATP-polyphosphate phosphotransferase); High confidence in function and specificity [K00937; EC 2.7.4.1]
* papS (Hac_0768): poly(A) polymerase [K00970; EC 2.7.7.19]
